EMBL GEMs Granulicella pectinivorans DSM 21001: Valine, leucine, and isoleucine metabolism
Organism: Granulicella pectinivorans DSM 21001
18 reactions and 16 genes.
The model file names no subsystems; reactions are grouped by the subsystem or pathway that their identifiers have in BiGG, VMH, KEGG or MetaCyc, so a group may be only a fragment of its pathway.

1. 3-hydroxyisobutyryl-CoA hydrolase (3HBCOAHL), EC 3.1.2.4
   H2O + (S)-3-Hydroxyisobutyryl-CoA => CoA + H+ + 3-Hydroxy-2-methylpropanoate  (cytosol)

2. 3-hydroxyisobutyrate dehydrogenase (HIBDkt), EC 1.1.1.35
   NAD+ + 3-Hydroxy-2-methylpropanoate => H+ + NADH + (S)-Methylmalonate semialdehyde  (cytosol)
   Genes: WP_089837717.1

3. Acetolactate synthase (ACLS), EC 2.2.1.6
   H+ + 2 Pyruvate => (S)-2-Acetolactate + CO2  (cytosol)
   Genes: (WP_089838490.1 and WP_089841212.1) or (WP_089841212.1 and WP_089841214.1)

4. Ketol-acid reductoisomerase (2,3-dihydroxy-3-methylbutanoate) (KARA1), EC 1.1.1.86
   (R)-2,3-Dihydroxy-3-methylbutanoate + NADP+ <=> (S)-2-Acetolactate + H+ + NADPH  (cytosol)
   Genes: WP_089841210.1

5. Acyl CoA dehydrogenase  isobutyryl CoA (ACOADH2), EC 1.3.99.2
   O2 + 2 Isobutyryl-CoA => 2 H2O + 2 2-Methylprop-2-enoyl-CoA  (cytosol)
   Genes: WP_089842084.1 or WP_089843897.1

6. Dihydroxy-acid dehydratase (2,3-dihydroxy-3-methylbutanoate) (DHAD1), EC 4.2.1.9
   (R)-2,3-Dihydroxy-3-methylbutanoate => 3-Methyl-2-oxobutanoate + H2O  (cytosol)
   Genes: WP_089841216.1 or WP_089842200.1

7. 2-isopropylmalate synthase (IPPS), EC 2.3.3.13
   3-Methyl-2-oxobutanoate + Acetyl-CoA + H2O => 3-Carboxy-3-hydroxy-4-methylpentanoate + CoA + H+  (cytosol)
   Genes: WP_089841227.1

8. 2-isopropylmalate hydratase (IPPMIb), EC 4.2.1.33
   2-Isopropylmaleate + H2O <=> 3-Carboxy-3-hydroxy-4-methylpentanoate  (cytosol)
   Genes: WP_089842107.1 or (WP_089841218.1 and WP_089842107.1)

9. Valine transaminase (VALTA), EC 2.6.1.6
   2-Oxoglutarate + L-Valine <=> 3-Methyl-2-oxobutanoate + L-Glutamate  (cytosol)
   Genes: WP_089838316.1

10. Isoleucine transaminase (ILETA), EC 2.6.1.42
   2-Oxoglutarate + L-Isoleucine <=> (S)-3-Methyl-2-oxopentanoate + L-Glutamate  (cytosol)
   Genes: WP_089838316.1

11. Leucine transaminase (irreversible) (LEUTAi), EC 2.6.1.67
   4-Methyl-2-oxopentanoate + L-Glutamate => 2-Oxoglutarate + L-Leucine  (cytosol)
   Genes: WP_089838316.1

12. 3-isopropylmalate dehydrogenase (IPMD), EC 1.1.1.85
   3-Carboxy-2-hydroxy-4-methylpentanoate + NAD+ => 3-Carboxy-4-methyl-2-oxopentanoate + H+ + NADH  (cytosol)
   Genes: WP_089841224.1

13. 2-Oxo-4-methyl-3-carboxypentanoate decarboxylation (OMCDC), EC 1.1.1.85
   3-Carboxy-4-methyl-2-oxopentanoate + H+ => 4-Methyl-2-oxopentanoate + CO2  (cytosol)
   Genes: none (spontaneous)

14. 3-isopropylmalate dehydratase (IPPMIa), EC 4.2.1.33
   3-Carboxy-2-hydroxy-4-methylpentanoate <=> 2-Isopropylmaleate + H2O  (cytosol)
   Genes: WP_089842107.1 or (WP_089841218.1 and WP_089842107.1)

15. L-threonine deaminase (THRD_L), EC 4.3.1.19
   L-Threonine => 2-Oxobutanoate + Ammonium  (cytosol)
   Genes: WP_089841407.1 or WP_089842687.1

16. 2-aceto-2-hydroxybutanoate synthase (ACHBS), EC 2.2.1.6
   2-Oxobutanoate + H+ + Pyruvate => (S)-2-Aceto-2-hydroxybutanoate + CO2  (cytosol)
   Genes: (WP_089838490.1 and WP_089841212.1) or (WP_089841212.1 and WP_089841214.1)

17. Ketol-acid reductoisomerase (2-Acetolactate) (KARA2), EC 1.1.1.86
   (S)-2-Aceto-2-hydroxybutanoate + H+ + NADPH <=> (R)-2,3-Dihydroxy-3-methylpentanoate + NADP+  (cytosol)
   Genes: WP_089841210.1

18. Dihydroxy-acid dehydratase (2,3-dihydroxy-3-methylpentanoate) (DHAD2), EC 4.2.1.9
   (R)-2,3-Dihydroxy-3-methylpentanoate => (S)-3-Methyl-2-oxopentanoate + H2O  (cytosol)
   Genes: WP_089841216.1 or WP_089842200.1

Genes: WP_089838490.1, WP_089841212.1, WP_089841214.1, WP_089842084.1, WP_089843897.1, WP_089841216.1, WP_089842200.1, WP_089837717.1, WP_089838316.1, WP_089841224.1, WP_089842107.1, WP_089841218.1, WP_089841227.1, WP_089841210.1, WP_089841407.1, WP_089842687.1